# beta-Alanine metabolism - Dickeya parazeae
KEGG pathway ddc00410
Organism: Dickeya parazeae (Prokaryotes > Bacteria > Enterobacteria > Dickeya)
Projected from a reference pathway through KEGG orthologs, so not all of it need apply to this organism.
Class: Metabolism > Metabolism of other amino acids

Reactions:
Propenoyl-CoA <=> 3-Hydroxypropionyl-CoA. 3-Hydroxypropionyl-CoA <=> Propenoyl-CoA + H2O (R03045, EC 4.2.1.17). Catalysed by 3-hydroxyacyl-CoA dehydrogenase / enoyl-CoA hydratase / 3-hydroxybutyryl-CoA epimerase: Dd586_2799; 3-hydroxyacyl-CoA dehydrogenase / enoyl-CoA hydratase / 3-hydroxybutyryl-CoA epimerase / enoyl-CoA isomerase: Dd586_0200.
3-Oxopropanoate => Acetyl-CoA. 3-Oxopropanoate + CoA + NAD+ <=> Acetyl-CoA + CO2 + NADH + H+ (R00705, EC 1.2.1.18, 1.2.1.27). Catalysed by malonate-semialdehyde dehydrogenase (acetylating) / methylmalonate-semialdehyde dehydrogenase: Dd586_0706.
3-Oxopropanoate => Acetyl-CoA. 3-Oxopropanoate + CoA + NADP+ <=> Acetyl-CoA + CO2 + NADPH + H+ (R00706, EC 1.2.1.18). Catalysed by malonate-semialdehyde dehydrogenase (acetylating) / methylmalonate-semialdehyde dehydrogenase: Dd586_0706.
beta-Alanine <=> 3-Oxopropanoate. beta-Alanine + 2-Oxoglutarate <=> 3-Oxopropanoate + L-Glutamate (R00908, EC 2.6.1.19). Catalysed by 4-aminobutyrate aminotransferase: Dd586_1849.
beta-Alanine => Pantothenate. ATP + (R)-Pantoate + beta-Alanine <=> AMP + Diphosphate + Pantothenate (R02473, EC 6.3.2.1). Catalysed by pantoate--beta-alanine ligase: Dd586_3143.
L-Aspartate => beta-Alanine. L-Aspartate <=> beta-Alanine + CO2 (R00489, EC 4.1.1.11). Catalysed by aspartate 1-decarboxylase: Dd586_3144.
4-Aminobutyraldehyde => 4-Aminobutanoate. 4-Aminobutyraldehyde + NAD+ + H2O <=> 4-Aminobutanoate + NADH + H+ (R02549, EC 1.2.1.19). Catalysed by aminobutyraldehyde dehydrogenase: Dd586_2606.
